RNA biosynthesis > organelle machinery > RNA polymerase activities > plastid-encoded RNA polymerase (PEP) complex > regulatory co-factor components > FSD2-interacting component PRDA1
Marchantia polymorpha, MapMan bin assignment (MapMan store resource 538)

Identifier: 15.6.1.2.3.8
Parent bin: RNA biosynthesis > organelle machinery > RNA polymerase activities > plastid-encoded RNA polymerase (PEP) complex > regulatory co-factor components

Genes assigned to this bin (1):
- mapoly0125s0038
